Urate degradation in Mycobacterium simulans

Class: Purine metabolism. Proteins placed by automatic annotation (unreviewed entries).

Sub-pathway: (S)-allantoin from urate
Step 1 of 3: factor independent urate hydroxylase (EC 1.7.3.3). Genes: uox (MSIMFB_01189, A0A7Z7IK74)
  urate + O2 + H2O = 5-hydroxyisourate + H2O2 [RHEA:21368]
